Peptidyl-diphthamide biosynthesis in Pyrococcus abyssi GE5

Class: Protein modification. Proteins placed by automatic annotation (unreviewed entries).

Member: 2-(3-amino-3-carboxypropyl)histidine synthase (EC 2.5.1.108). Genes: PAB0746 (Q9UZL8)
  L-histidyl-[translation elongation factor 2] + S-adenosyl-L-methionine = 2-[(3S)-amino-3-carboxypropyl]-L-histidyl-[translation elongation factor 2] + S-methyl-5'-thioadenosine + H(+) [RHEA:36783]
